Organism: Micromonas commoda
Source: MapMan bin assignment (PLAZA 5.0)

Genes assigned to this bin (1):
- MCO04G375

MapMan bin: Protein translocation > nucleus > nucleocytoplasmic transport > nuclear pore complex (NPC) > central subcomplex > nucleoporin (NUP54)
Identifier: 23.5.1.1.6.4
Parent bin: Protein translocation > nucleus > nucleocytoplasmic transport > nuclear pore complex (NPC) > central subcomplex
